Organism: Limnohabitans planktonicus II-D5. Proteins placed by automatic annotation (unreviewed entries).

Member: tRNA (guanine(46)-N(7))-methyltransferase (EC 2.1.1.33). Genes: trmB (H663_006130, A0A2T7UG43)
  guanosine(46) in tRNA + S-adenosyl-L-methionine = N(7)-methylguanosine(46) in tRNA + S-adenosyl-L-homocysteine [RHEA:42708]

Pathway: N(7)-methylguanine-tRNA biosynthesis (trna modification) in Limnohabitans planktonicus II-D5.
